Organism: Micromonospora nigra. Proteins placed by automatic annotation (unreviewed entries).

Sub-pathway: 5-phospho-alpha-D-ribose 1-diphosphate from D-ribose 5-phosphate (route I)
Step 1 of 1: ribose-phosphate diphosphokinase (EC 2.7.6.1). Genes: prs (GA0070616_3440, A0A1C6SCE1)
  D-ribose 5-phosphate + ATP = 5-phospho-alpha-D-ribose 1-diphosphate + AMP + H(+) [RHEA:15609]

Pathway: 5-phospho-alpha-D-ribose 1-diphosphate biosynthesis (metabolic intermediate biosynthesis) in Micromonospora nigra.
